Folate transport and metabolism - Candidatus Nitrosocaldus cavascurensis
KEGG pathway ncv04981
Organism: Candidatus Nitrosocaldus cavascurensis (Prokaryotes > Archaea > Nitrososphaerota > Nitrosocaldus)
Genes are placed on KEGG's reference pathway by orthology. The organism may not use every step.
Class: Organismal Systems > Digestive system

Genes:
NCAV_0835: glycine hydroxymethyltransferase [K00600; EC 2.1.2.1]
glyA (NCAV_1793): glycine hydroxymethyltransferase [K00600; EC 2.1.2.1]
